Organism: Truepera radiovictrix DSM 17093, genome GCF_000092425.1 (Deinococcota); 4 of 4 orthologous groups of one pathway present.

- ProB, Glutamate 5-kinase (COG0263; EC 2.7.2.11): TRAD_RS01675 (WP_221401634.1, 375 aa)
- ProA, Gamma-glutamyl phosphate reductase (COG0014; EC 1.2.1.41): TRAD_RS06810 (WP_013177863.1, 421 aa)
- ProC, Pyrroline-5-carboxylate reductase (COG0345; EC 1.5.1.2): TRAD_RS08750 (WP_013178249.1, 262 aa)
- OCDMu, Ornithine cyclodeaminase (COG2423; EC 4.3.1.12): TRAD_RS00310 (WP_013176584.1, 302 aa), TRAD_RS12790 (WP_013179032.1, 298 aa)

Pathway or system: Proline biosynthesis.
